# Nutrient uptake > transition metal homeostasis > uptake systems > chelation-based strategy > phytosiderophore biosynthesis

Organism: Oryza sativa Japonica Group
Source: MapMan bin assignment (MapMan store resource 541)

Nutrient uptake > transition metal homeostasis > uptake systems > chelation-based strategy > phytosiderophore biosynthesis > nicotianamine synthase (3):
- LOC4332607 (nicotianamine synthase 2-like)
- LOC4332608 (nicotianamine synthase 1-like)
- LOC4344361 (nicotianamine synthase 3-like)

Nutrient uptake > transition metal homeostasis > uptake systems > chelation-based strategy > phytosiderophore biosynthesis > nicotianamine amino transferase (1):
LOC9267778

Nutrient uptake > transition metal homeostasis > uptake systems > chelation-based strategy > phytosiderophore biosynthesis > deoxymugineic acid synthase (1):
LOC4332187

Nutrient uptake > transition metal homeostasis > uptake systems > chelation-based strategy > phytosiderophore biosynthesis > mugineic acid 3-dioxygenase (1):
- GA20OX3 (Gibberellin 20 oxidase 3)

Identifier: 25.4.1.2.1
Parent bin: Nutrient uptake > transition metal homeostasis > uptake systems > chelation-based strategy
Child terms with annotated genes: Nutrient uptake > transition metal homeostasis > uptake systems > chelation-based strategy > phytosiderophore biosynthesis > nicotianamine synthase (3); Nutrient uptake > transition metal homeostasis > uptake systems > chelation-based strategy > phytosiderophore biosynthesis > nicotianamine amino transferase (1); Nutrient uptake > transition metal homeostasis > uptake systems > chelation-based strategy > phytosiderophore biosynthesis > deoxymugineic acid synthase (1); Nutrient uptake > transition metal homeostasis > uptake systems > chelation-based strategy > phytosiderophore biosynthesis > mugineic acid 3-dioxygenase (1)
